Organism: Glycine max
Source: PlantRegMap (part 1 of 2)
Method: promoter motif matches that lie in conserved elements or pass the FunTFBS conservation filter

Targets with a functional binding site (FunTFBS) (1026):
Glyma.01G009100, Glyma.01G009400, Glyma.01G011400, Glyma.01G013100, Glyma.01G016000, Glyma.01G018100, Glyma.01G018600, Glyma.01G038000, Glyma.01G062700, Glyma.01G068500, Glyma.01G069200, Glyma.01G070000, Glyma.01G070200, Glyma.01G074800, Glyma.01G075200, Glyma.01G078100, Glyma.01G079200, Glyma.01G082200, Glyma.01G083200, Glyma.01G088500, Glyma.01G089500, Glyma.01G090100, Glyma.01G094600, Glyma.01G096600, Glyma.01G097300,
Glyma.01G103200, Glyma.01G113500, Glyma.01G113900, Glyma.01G116400, Glyma.01G118200, Glyma.01G123300, Glyma.01G136200, Glyma.01G139800, Glyma.01G140400, Glyma.01G144200, Glyma.01G150100, Glyma.01G154300, Glyma.01G154500, Glyma.01G185800, Glyma.01G192900, Glyma.01G200300, Glyma.01G213300, Glyma.02G000200, Glyma.02G001200, Glyma.02G011600, Glyma.02G013900, Glyma.02G020800, Glyma.02G027500, Glyma.02G034600, Glyma.02G036000,
Glyma.02G060100, Glyma.02G073600, Glyma.02G081200, Glyma.02G083700, Glyma.02G085700, Glyma.02G096600, Glyma.02G102300, Glyma.02G104600, Glyma.02G123700, Glyma.02G125300, Glyma.02G133400, Glyma.02G137800, Glyma.02G138900, Glyma.02G142300, Glyma.02G152000, Glyma.02G155400, Glyma.02G159500, Glyma.02G159600, Glyma.02G166600, Glyma.02G167900, Glyma.02G168300, Glyma.02G171100, Glyma.02G172000, Glyma.02G174600, Glyma.02G175600,
Glyma.02G180300, Glyma.02G190100, Glyma.02G190400, Glyma.02G197900, Glyma.02G198900, Glyma.02G203000, Glyma.02G205700, Glyma.02G206100, Glyma.02G215300, Glyma.02G215500, Glyma.02G218000, Glyma.02G233600, Glyma.02G240500, Glyma.02G253100, Glyma.02G253600, Glyma.02G255600, Glyma.02G272700, Glyma.02G273600, Glyma.02G279400, Glyma.02G298500, Glyma.02G300700, Glyma.02G304400, Glyma.02G310700, Glyma.03G013200, Glyma.03G014100,
Glyma.03G015800, Glyma.03G020700, Glyma.03G025400, Glyma.03G034600, Glyma.03G043300, Glyma.03G054500, Glyma.03G055600, Glyma.03G060700, Glyma.03G068500, Glyma.03G071600, Glyma.03G073700, Glyma.03G074800, Glyma.03G080400, Glyma.03G081400, Glyma.03G083000, Glyma.03G083600, Glyma.03G093500, Glyma.03G103800, Glyma.03G108200, Glyma.03G111600, Glyma.03G115200, Glyma.03G117500, Glyma.03G128800, Glyma.03G132400, Glyma.03G132700,
Glyma.03G140400, Glyma.03G141300, Glyma.03G144900, Glyma.03G145700, Glyma.03G146100, Glyma.03G148500, Glyma.03G149100, Glyma.03G152500, Glyma.03G153100, Glyma.03G154600, Glyma.03G162500, Glyma.03G167000, Glyma.03G212900, Glyma.03G214500, Glyma.03G222900, Glyma.03G227900, Glyma.03G229000, Glyma.03G231400, Glyma.03G233300, Glyma.03G238300, Glyma.03G238900, Glyma.03G239900, Glyma.03G242600, Glyma.03G242800, Glyma.03G249700,
Glyma.03G250100, Glyma.03G252800, Glyma.03G258200, Glyma.03G260500, Glyma.03G261100, Glyma.03G264100, Glyma.04G007700, Glyma.04G022700, Glyma.04G027200, Glyma.04G030800, Glyma.04G031600, Glyma.04G039100, Glyma.04G046100, Glyma.04G051700, Glyma.04G062800, Glyma.04G074500, Glyma.04G074700, Glyma.04G078500, Glyma.04G080100, Glyma.04G089700, Glyma.04G091400, Glyma.04G095300, Glyma.04G095700, Glyma.04G098100, Glyma.04G100400,
Glyma.04G108400, Glyma.04G109500, Glyma.04G121900, Glyma.04G134300, Glyma.04G135600, Glyma.04G135900, Glyma.04G137400, Glyma.04G138000, Glyma.04G141400, Glyma.04G142900, Glyma.04G157200, Glyma.04G159800, Glyma.04G169100, Glyma.04G170000, Glyma.04G171400, Glyma.04G175400, Glyma.04G180200, Glyma.04G184400, Glyma.04G187900, Glyma.04G195400, Glyma.04G195500, Glyma.04G196900, Glyma.04G198800, Glyma.04G200600, Glyma.04G206600,
Glyma.04G210000, Glyma.04G210700, Glyma.04G217400, Glyma.04G231300, Glyma.04G244200, Glyma.04G244600, Glyma.04G252700, Glyma.05G000100, Glyma.05G000400, Glyma.05G007400, Glyma.05G009700, Glyma.05G016100, Glyma.05G017800, Glyma.05G029900, Glyma.05G035200, Glyma.05G036400, Glyma.05G050300, Glyma.05G056000, Glyma.05G069500, Glyma.05G069800, Glyma.05G072600, Glyma.05G075500, Glyma.05G080100, Glyma.05G081200, Glyma.05G081300,
Glyma.05G085400, Glyma.05G086100, Glyma.05G088600, Glyma.05G092600, Glyma.05G098000, Glyma.05G099400, Glyma.05G100300, Glyma.05G101300, Glyma.05G102000, Glyma.05G104800, Glyma.05G108000, Glyma.05G114400, Glyma.05G115300, Glyma.05G115900, Glyma.05G116100, Glyma.05G117900, Glyma.05G121100, Glyma.05G122400, Glyma.05G127100, Glyma.05G143700, Glyma.05G155300, Glyma.05G156700, Glyma.05G157500, Glyma.05G159500, Glyma.05G160000,
Glyma.05G166100, Glyma.05G167700, Glyma.05G176200, Glyma.05G179200, Glyma.05G186800, Glyma.05G187400, Glyma.05G196700, Glyma.05G225500, Glyma.05G247000, Glyma.05G247600, Glyma.05G248500, Glyma.06G007700, Glyma.06G017000, Glyma.06G026900, Glyma.06G027700, Glyma.06G028500, Glyma.06G033300, Glyma.06G035100, Glyma.06G037600, Glyma.06G041400, Glyma.06G043000, Glyma.06G043800, Glyma.06G054900, Glyma.06G055800, Glyma.06G057800,
Glyma.06G067100, Glyma.06G074300, Glyma.06G075200, Glyma.06G089000, Glyma.06G090100, Glyma.06G100400, Glyma.06G104900, Glyma.06G106000, Glyma.06G107200, Glyma.06G118100, Glyma.06G122900, Glyma.06G127900, Glyma.06G132000, Glyma.06G136200, Glyma.06G143600, Glyma.06G150600, Glyma.06G150700, Glyma.06G159700, Glyma.06G162500, Glyma.06G163600, Glyma.06G164900, Glyma.06G165200, Glyma.06G165500, Glyma.06G180000, Glyma.06G180900,
Glyma.06G189500, Glyma.06G189700, Glyma.06G212100, Glyma.06G230700, Glyma.06G244900, Glyma.06G246000, Glyma.06G246500, Glyma.06G252400, Glyma.06G254200, Glyma.06G262500, Glyma.06G267600, Glyma.06G269700, Glyma.06G283600, Glyma.06G285600, Glyma.06G296000, Glyma.06G305900, Glyma.06G309800, Glyma.06G315100, Glyma.06G318000, Glyma.06G321400, Glyma.07G004800, Glyma.07G010300, Glyma.07G019600, Glyma.07G021900, Glyma.07G022200,
Glyma.07G023000, Glyma.07G023100, Glyma.07G029300, Glyma.07G029800, Glyma.07G030600, Glyma.07G034600, Glyma.07G037400, Glyma.07G040000, Glyma.07G041300, Glyma.07G042200, Glyma.07G044100, Glyma.07G049600, Glyma.07G051800, Glyma.07G052300, Glyma.07G058100, Glyma.07G058200, Glyma.07G058400, Glyma.07G071700, Glyma.07G082600, Glyma.07G087700, Glyma.07G090100, Glyma.07G091000, Glyma.07G095400, Glyma.07G096600, Glyma.07G105200,
Glyma.07G105900, Glyma.07G106000, Glyma.07G110200, Glyma.07G132200, Glyma.07G138700, Glyma.07G140900, Glyma.07G144900, Glyma.07G145500, Glyma.07G147700, Glyma.07G150100, Glyma.07G153600, Glyma.07G156900, Glyma.07G163900, Glyma.07G165600, Glyma.07G172100, Glyma.07G174900, Glyma.07G176100, Glyma.07G177200, Glyma.07G183700, Glyma.07G191900, Glyma.07G206900, Glyma.07G208400, Glyma.07G211600, Glyma.07G213100, Glyma.07G217500,
Glyma.07G217800, Glyma.07G221100, Glyma.07G221200, Glyma.07G224000, Glyma.07G224300, Glyma.07G227300, Glyma.07G230800, Glyma.07G231700, Glyma.07G241900, Glyma.07G264000, Glyma.07G264400, Glyma.07G272300, Glyma.07G272900, Glyma.08G001600, Glyma.08G009900, Glyma.08G014500, Glyma.08G017200, Glyma.08G018400, Glyma.08G018700, Glyma.08G019700, Glyma.08G034300, Glyma.08G039400, Glyma.08G040600, Glyma.08G051600, Glyma.08G056700,
Glyma.08G058800, Glyma.08G064700, Glyma.08G079700, Glyma.08G081900, Glyma.08G084600, Glyma.08G136000, Glyma.08G139100, Glyma.08G150300, Glyma.08G152400, Glyma.08G158200, Glyma.08G166500, Glyma.08G187400, Glyma.08G213300, Glyma.08G213600, Glyma.08G215700, Glyma.08G215800, Glyma.08G216400, Glyma.08G224700, Glyma.08G233800, Glyma.08G236800, Glyma.08G251900, Glyma.08G257900, Glyma.08G258600, Glyma.08G261100, Glyma.08G271200,
Glyma.08G275400, Glyma.08G276400, Glyma.08G276500, Glyma.08G276800, Glyma.08G286600, Glyma.08G287200, Glyma.08G287300, Glyma.08G288900, Glyma.08G308600, Glyma.08G317300, Glyma.08G317600, Glyma.08G329300, Glyma.08G330900, Glyma.08G335400, Glyma.08G341600, Glyma.08G355700, Glyma.08G362300, Glyma.09G000500, Glyma.09G003300, Glyma.09G004600, Glyma.09G009200, Glyma.09G009300, Glyma.09G016700, Glyma.09G031300, Glyma.09G048000,
Glyma.09G051800, Glyma.09G052100, Glyma.09G063900, Glyma.09G075000, Glyma.09G080500, Glyma.09G081600, Glyma.09G084000, Glyma.09G087000, Glyma.09G088300, Glyma.09G088700, Glyma.09G089400, Glyma.09G089600, Glyma.09G095400, Glyma.09G097700, Glyma.09G104100, Glyma.09G104200, Glyma.09G106000, Glyma.09G109500, Glyma.09G113400, Glyma.09G117600, Glyma.09G119800, Glyma.09G126300, Glyma.09G128100, Glyma.09G128900, Glyma.09G131400,
Glyma.09G134000, Glyma.09G137100, Glyma.09G137500, Glyma.09G137800, Glyma.09G143400, Glyma.09G144900, Glyma.09G156400, Glyma.09G166700, Glyma.09G168300, Glyma.09G170100, Glyma.09G177500, Glyma.09G204200, Glyma.09G207900, Glyma.09G245300, Glyma.09G255400, Glyma.09G269900, Glyma.09G279500, Glyma.09G285900, Glyma.10G015400, Glyma.10G024900, Glyma.10G040000, Glyma.10G048100, Glyma.10G054300, Glyma.10G078900, Glyma.10G079400,
Glyma.10G081000, Glyma.10G081500, Glyma.10G086100, Glyma.10G090200, Glyma.10G090400, Glyma.10G100800, Glyma.10G105000, Glyma.10G109200, Glyma.10G111300, Glyma.10G113200, Glyma.10G121900, Glyma.10G123200, Glyma.10G129900, Glyma.10G133400, Glyma.10G136100, Glyma.10G136800, Glyma.10G141600, Glyma.10G153600, Glyma.10G155000, Glyma.10G163100, Glyma.10G165900, Glyma.10G178900, Glyma.10G206000, Glyma.10G207000, Glyma.10G211600,
Glyma.10G213600, Glyma.10G225100, Glyma.10G227800, Glyma.10G242300, Glyma.10G270200, Glyma.10G284400, Glyma.10G286100, Glyma.10G288500, Glyma.11G001100, Glyma.11G001200, Glyma.11G012600, Glyma.11G014500, Glyma.11G016200, Glyma.11G028600, Glyma.11G034400, Glyma.11G045000, Glyma.11G047900, Glyma.11G048800, Glyma.11G052600, Glyma.11G056700, Glyma.11G059500, Glyma.11G074800, Glyma.11G075700, Glyma.11G081000, Glyma.11G090300,
Glyma.11G097300, Glyma.11G105100, Glyma.11G115400, Glyma.11G117900, Glyma.11G121100, Glyma.11G128300, Glyma.11G133000, Glyma.11G138200, Glyma.11G140100, Glyma.11G142700, Glyma.11G151500, Glyma.11G152300, Glyma.11G158400, Glyma.11G164500, Glyma.11G171200, Glyma.11G174000, Glyma.11G175300, Glyma.11G182200, Glyma.11G184400, Glyma.11G199800, Glyma.11G213000, Glyma.11G213900, Glyma.11G214800, Glyma.11G215900, Glyma.11G222600,
Glyma.11G224800, Glyma.11G228200, Glyma.11G229200, Glyma.11G229700, Glyma.11G230200, Glyma.11G232000, Glyma.11G238300, Glyma.11G239300, Glyma.11G244500, Glyma.11G248500, Glyma.11G256900, Glyma.12G003500, Glyma.12G005200, Glyma.12G007300, Glyma.12G012600, Glyma.12G015600, Glyma.12G016800, Glyma.12G024900, Glyma.12G025900, Glyma.12G027800, Glyma.12G027900, Glyma.12G038300, Glyma.12G047300, Glyma.12G068100, Glyma.12G072800,
Glyma.12G075200, Glyma.12G079600, Glyma.12G098700, Glyma.12G101700, Glyma.12G114500, Glyma.12G116000, Glyma.12G117500, Glyma.12G120100, Glyma.12G127800, Glyma.12G130900, Glyma.12G134700, Glyma.12G135700, Glyma.12G139600, Glyma.12G139700, Glyma.12G141800, Glyma.12G144700, Glyma.12G144900, Glyma.12G149100, Glyma.12G158900, Glyma.12G160200, Glyma.12G163300, Glyma.12G163400, Glyma.12G165500, Glyma.12G181200, Glyma.12G182000,
Glyma.12G182900, Glyma.12G186000, Glyma.12G207000, Glyma.12G210000, Glyma.12G210900, Glyma.12G218800, Glyma.12G219300, Glyma.12G219600, Glyma.12G221300, Glyma.12G222500, Glyma.12G231200, Glyma.12G235700, Glyma.12G239300, Glyma.13G002400, Glyma.13G005400, Glyma.13G006800, Glyma.13G011200, Glyma.13G011600, Glyma.13G012400, Glyma.13G013600, Glyma.13G014400, Glyma.13G016400, Glyma.13G020100, Glyma.13G020400, Glyma.13G020800,
Glyma.13G021700, Glyma.13G021800, Glyma.13G022500, Glyma.13G029100, Glyma.13G030300, Glyma.13G036900, Glyma.13G038700, Glyma.13G041400, Glyma.13G068400, Glyma.13G076600, Glyma.13G092200, Glyma.13G126400, Glyma.13G147100, Glyma.13G147200, Glyma.13G150400, Glyma.13G155000, Glyma.13G163500, Glyma.13G195600, Glyma.13G209500, Glyma.13G209900, Glyma.13G210000, Glyma.13G212000, Glyma.13G212200, Glyma.13G232900, Glyma.13G236500,
Glyma.13G237600, Glyma.13G240700, Glyma.13G252200, Glyma.13G255900, Glyma.13G258600, Glyma.13G266700, Glyma.13G267100, Glyma.13G277300, Glyma.13G277700, Glyma.13G281600, Glyma.13G282000, Glyma.13G284500, Glyma.13G285000, Glyma.13G291300, Glyma.13G300800, Glyma.13G318800, Glyma.13G329100, Glyma.13G330600, Glyma.13G331800, Glyma.13G332400, Glyma.13G335700, Glyma.13G354500, Glyma.13G364500, Glyma.13G367400, Glyma.14G012200,
Glyma.14G013400, Glyma.14G025000, Glyma.14G058000, Glyma.14G058800, Glyma.14G080600, Glyma.14G081100, Glyma.14G089400, Glyma.14G090600, Glyma.14G106200, Glyma.14G108200, Glyma.14G121800, Glyma.14G124000, Glyma.14G124500, Glyma.14G129500, Glyma.14G131900, Glyma.14G135600, Glyma.14G136300, Glyma.14G138500, Glyma.14G138900, Glyma.14G155000, Glyma.14G156100, Glyma.14G156200, Glyma.14G159700, Glyma.14G168200, Glyma.14G175900,
Glyma.14G176300, Glyma.14G186700, Glyma.14G190200, Glyma.14G208300, Glyma.14G210000, Glyma.14G211800, Glyma.15G000200, Glyma.15G002100, Glyma.15G003100, Glyma.15G005900, Glyma.15G012000, Glyma.15G024000, Glyma.15G024800, Glyma.15G036500, Glyma.15G053000, Glyma.15G060300, Glyma.15G071700, Glyma.15G079700, Glyma.15G080300, Glyma.15G082500, Glyma.15G094600, Glyma.15G095200, Glyma.15G095800, Glyma.15G098800, Glyma.15G105000,
Glyma.15G108600, Glyma.15G112300, Glyma.15G114700, Glyma.15G135700, Glyma.15G149600, Glyma.15G161400, Glyma.15G166600, Glyma.15G171500, Glyma.15G173800, Glyma.15G179700, Glyma.15G180400, Glyma.15G189600, Glyma.15G194800, Glyma.15G196800, Glyma.15G205800, Glyma.15G209900, Glyma.15G211000, Glyma.15G211900, Glyma.15G225100, Glyma.15G226000, Glyma.15G229300, Glyma.15G237700, Glyma.15G241800, Glyma.15G252700, Glyma.15G252900,
Glyma.15G255500, Glyma.15G258000, Glyma.15G259300, Glyma.15G265100, Glyma.15G271800, Glyma.16G001000, Glyma.16G003000, Glyma.16G006800, Glyma.16G017700, Glyma.16G018400, Glyma.16G020200, Glyma.16G020800, Glyma.16G021200, Glyma.16G025200, Glyma.16G027200, Glyma.16G034200, Glyma.16G036200, Glyma.16G041000, Glyma.16G055500, Glyma.16G057800, Glyma.16G058400, Glyma.16G067600, Glyma.16G072200, Glyma.16G080300, Glyma.16G097500,
Glyma.16G101200, Glyma.16G103600, Glyma.16G104500, Glyma.16G108800, Glyma.16G112300, Glyma.16G112400, Glyma.16G113800, Glyma.16G122500, Glyma.16G129900, Glyma.16G130100, Glyma.16G132000, Glyma.16G133100, Glyma.16G144200, Glyma.16G144300, Glyma.16G162500, Glyma.16G164000, Glyma.16G166300, Glyma.16G177100, Glyma.16G186900, Glyma.16G205100, Glyma.16G207100, Glyma.17G008400, Glyma.17G015400, Glyma.17G019500, Glyma.17G059300,
Glyma.17G070400, Glyma.17G079300, Glyma.17G082100, Glyma.17G083100, Glyma.17G083200, Glyma.17G085500, Glyma.17G101300, Glyma.17G105200, Glyma.17G107400, Glyma.17G107900, Glyma.17G117600, Glyma.17G120800, Glyma.17G129500, Glyma.17G129600, Glyma.17G135800, Glyma.17G138200, Glyma.17G143700, Glyma.17G146800, Glyma.17G150300, Glyma.17G151300, Glyma.17G159400, Glyma.17G160200, Glyma.17G161700, Glyma.17G162500, Glyma.17G162700,
Glyma.17G163600, Glyma.17G168800, Glyma.17G182600, Glyma.17G185800, Glyma.17G186700, Glyma.17G194900, Glyma.17G198900, Glyma.17G206000, Glyma.17G244100, Glyma.17G244800, Glyma.17G246100, Glyma.17G246300, Glyma.17G254300, Glyma.17G254900, Glyma.17G255700, Glyma.18G007000, Glyma.18G007100, Glyma.18G029200, Glyma.18G035000, Glyma.18G035100, Glyma.18G042700, Glyma.18G043500, Glyma.18G062600, Glyma.18G076200, Glyma.18G085900,
Glyma.18G103200, Glyma.18G104200, Glyma.18G104500, Glyma.18G111600, Glyma.18G133000, Glyma.18G136700, Glyma.18G140000, Glyma.18G143100, Glyma.18G146200, Glyma.18G146600, Glyma.18G159300, Glyma.18G164600, Glyma.18G165100, Glyma.18G176000, Glyma.18G176400, Glyma.18G181000, Glyma.18G186900, Glyma.18G189100, Glyma.18G190400, Glyma.18G198100, Glyma.18G198200, Glyma.18G201500, Glyma.18G202100, Glyma.18G211600, Glyma.18G212600,
Glyma.18G214200, Glyma.18G215700, Glyma.18G216400, Glyma.18G238300, Glyma.18G239400, Glyma.18G240200, Glyma.18G246600, Glyma.18G250000, Glyma.18G276200, Glyma.18G283300, Glyma.18G288000, Glyma.19G002000, Glyma.19G005000, Glyma.19G013600, Glyma.19G018000, Glyma.19G024600, Glyma.19G036200, Glyma.19G036900, Glyma.19G038900, Glyma.19G040400, Glyma.19G041200, Glyma.19G050700, Glyma.19G052400, Glyma.19G062900, Glyma.19G065800,
Glyma.19G067200, Glyma.19G082500, Glyma.19G094100, Glyma.19G094200, Glyma.19G095100, Glyma.19G096900, Glyma.19G101800, Glyma.19G103000, Glyma.19G103900, Glyma.19G104200, Glyma.19G122700, Glyma.19G127400, Glyma.19G129600, Glyma.19G130900, Glyma.19G131200, Glyma.19G140400, Glyma.19G143500, Glyma.19G150900, Glyma.19G163800, Glyma.19G183500, Glyma.19G194100, Glyma.19G205500, Glyma.19G206300, Glyma.19G220000, Glyma.19G224100,
Glyma.19G231900, Glyma.19G232500, Glyma.19G237200, Glyma.19G240100, Glyma.19G245200, Glyma.19G247700, Glyma.19G250400, Glyma.20G006600, Glyma.20G016400, Glyma.20G016600, Glyma.20G017300, Glyma.20G018700, Glyma.20G026200, Glyma.20G032800, Glyma.20G035100, Glyma.20G041000, Glyma.20G042800, Glyma.20G047100, Glyma.20G049900, Glyma.20G051800, Glyma.20G055500, Glyma.20G055900, Glyma.20G056100, Glyma.20G061500, Glyma.20G061800,
Glyma.20G069000, Glyma.20G072200, Glyma.20G072800, Glyma.20G079200, Glyma.20G079400, Glyma.20G082900, Glyma.20G083500, Glyma.20G088200, Glyma.20G089700, Glyma.20G101400, Glyma.20G112700, Glyma.20G123200, Glyma.20G123700, Glyma.20G124400, Glyma.20G125600, Glyma.20G145700, Glyma.20G151800, Glyma.20G158100, Glyma.20G159500, Glyma.20G162000, Glyma.20G162400, Glyma.20G164800, Glyma.20G166200, Glyma.20G167100, Glyma.20G171400,
Glyma.20G182500, Glyma.20G182600, Glyma.20G182800, Glyma.20G188200, Glyma.20G189000, Glyma.20G189400, Glyma.20G190200, Glyma.20G193700, Glyma.20G195700, Glyma.20G203200, Glyma.20G206600, Glyma.20G210000, Glyma.20G211200, Glyma.20G212600, Glyma.20G219400, Glyma.20G224900, Glyma.20G226700, Glyma.20G233300, Glyma.20G235500, Glyma.U009600, Glyma.U010200, Glyma.U015600, Glyma.U017800, Glyma.U023300, Glyma.U030600,
Glyma.U044900

Targets with a motif in a conserved element (1846):
Glyma.02G115400, Glyma.04G053900, Glyma.12G224600, Glyma.12G092000, Glyma.19G122600, Glyma.12G025100, Glyma.01G158300, Glyma.09G125100, Glyma.15G082900, Glyma.20G097300, Glyma.02G050800, Glyma.13G091900, Glyma.11G012500, Glyma.19G142000, Glyma.16G030900, Glyma.20G020700, Glyma.06G074800, Glyma.02G305300, Glyma.16G099500, Glyma.10G211800, Glyma.13G157600, Glyma.19G232700, Glyma.11G068800, Glyma.05G148900, Glyma.04G216100,
Glyma.03G063100, Glyma.10G014200, Glyma.03G169400, Glyma.06G001300, Glyma.10G236900, Glyma.05G038000, Glyma.04G244900, Glyma.03G001900, Glyma.07G124700, Glyma.11G065300, Glyma.04G108600, Glyma.11G251300, Glyma.15G266600, Glyma.10G070700, Glyma.03G156500, Glyma.13G360100, Glyma.17G048000, Glyma.01G240200, Glyma.14G054200, Glyma.06G025400, Glyma.03G259700, Glyma.19G046800, Glyma.10G246300, Glyma.18G156800, Glyma.18G036300,
Glyma.12G074300, Glyma.04G204600, Glyma.01G042900, Glyma.07G128400, Glyma.03G220100, Glyma.13G015600, Glyma.04G066200, Glyma.10G130100, Glyma.03G124300, Glyma.13G224900, Glyma.05G016700, Glyma.08G211700, Glyma.12G139200, Glyma.15G087100, Glyma.04G138500, Glyma.U021400, Glyma.06G083500, Glyma.08G235800, Glyma.19G004200, Glyma.08G095100, Glyma.15G264100, Glyma.03G120400, Glyma.02G186400, Glyma.10G098800, Glyma.09G283000,
Glyma.15G003800, Glyma.13G296800, Glyma.12G213400, Glyma.03G220500, Glyma.12G117000, Glyma.16G221500, Glyma.04G168500, Glyma.04G053100, Glyma.19G109400, Glyma.16G003400, Glyma.04G164300, Glyma.12G186900, Glyma.15G117900, Glyma.U018600, Glyma.10G044700, Glyma.01G075100, Glyma.19G079900, Glyma.06G039300, Glyma.20G054300, Glyma.07G222400, Glyma.04G092700, Glyma.01G066600, Glyma.12G173000, Glyma.U020600, Glyma.04G091200,
Glyma.04G233400, Glyma.04G059700, Glyma.08G218900, Glyma.15G236200, Glyma.18G118300, Glyma.15G057700, Glyma.05G122500, Glyma.04G087300, Glyma.04G097100, Glyma.09G274300, Glyma.08G168300, Glyma.08G138400, Glyma.03G048000, Glyma.16G201500, Glyma.14G186300, Glyma.13G209100, Glyma.01G115000, Glyma.03G017100, Glyma.15G167700, Glyma.07G112800, Glyma.16G134600, Glyma.13G024100, Glyma.20G116200, Glyma.06G109300, Glyma.12G057700,
Glyma.08G263800, Glyma.15G095700, Glyma.05G178600, Glyma.05G100200, Glyma.06G289800, Glyma.15G158100, Glyma.02G183100, Glyma.03G226600, Glyma.02G294400, Glyma.16G210700, Glyma.10G110800, Glyma.03G152200, Glyma.03G170000, Glyma.13G021100, Glyma.10G261600, Glyma.15G220200, Glyma.15G008300, Glyma.03G249500, Glyma.06G249900, Glyma.18G302000, Glyma.15G192800, Glyma.15G245200, Glyma.13G316800, Glyma.19G161200, Glyma.11G054200,
Glyma.18G143000, Glyma.15G274800, Glyma.07G011100, Glyma.04G173100, Glyma.16G008100, Glyma.19G119600, Glyma.17G084000, Glyma.06G092000, Glyma.13G229700, Glyma.11G019500, Glyma.01G120500, Glyma.03G262400, Glyma.18G169800, Glyma.17G149200, Glyma.05G189600, Glyma.01G037300, Glyma.02G045000, Glyma.02G080000, Glyma.08G279500, Glyma.08G267000, Glyma.20G203500, Glyma.03G194000, Glyma.17G077300, Glyma.10G147600, Glyma.05G155900,
Glyma.08G294800, Glyma.02G129000, Glyma.13G210900, Glyma.13G148300, Glyma.09G065700, Glyma.04G067600, Glyma.05G032400, Glyma.06G058700, Glyma.20G172500, Glyma.02G053600, Glyma.20G082800, Glyma.12G111800, Glyma.07G020300, Glyma.17G207200, Glyma.08G344900, Glyma.13G269600, Glyma.20G039600, Glyma.01G123900, Glyma.10G111200, Glyma.04G158600, Glyma.08G270800, Glyma.02G118100, Glyma.18G138700, Glyma.08G252600, Glyma.10G111800,
Glyma.17G027200, Glyma.19G046600, Glyma.15G248800, Glyma.18G238400, Glyma.14G223900, Glyma.19G033300, Glyma.09G283700, Glyma.15G130700, Glyma.08G131800, Glyma.07G054500, Glyma.07G077100, Glyma.08G072900, Glyma.12G100100, Glyma.20G194300, Glyma.07G223500, Glyma.04G221900, Glyma.03G186500, Glyma.09G284300, Glyma.13G083400, Glyma.05G066600, Glyma.06G140800, Glyma.20G243000, Glyma.13G260200, Glyma.03G065500, Glyma.18G117700,
Glyma.13G209400, Glyma.05G210500, Glyma.18G288200, Glyma.03G005900, Glyma.10G114200, Glyma.03G140000, Glyma.06G189000, Glyma.09G212100, Glyma.07G231800, Glyma.10G139200, Glyma.11G007800, Glyma.05G172900, Glyma.06G021100, Glyma.05G113600, Glyma.07G081200, Glyma.15G051100, Glyma.11G055900, Glyma.08G239500, Glyma.13G239300, Glyma.05G153300, Glyma.06G116700, Glyma.07G161700, Glyma.10G239600, Glyma.08G114100, Glyma.17G091300,
Glyma.04G126000, Glyma.09G284500, Glyma.10G285300, Glyma.03G028900, Glyma.02G312200, Glyma.06G106500, Glyma.07G132100, Glyma.05G166600, Glyma.06G234200, Glyma.06G248100, Glyma.19G095400, Glyma.18G181100, Glyma.06G127500, Glyma.04G081800, Glyma.04G081900, Glyma.09G044800, Glyma.04G029900, Glyma.05G030800, Glyma.19G228000, Glyma.08G210500, Glyma.20G124000, Glyma.06G311500, Glyma.14G132200, Glyma.13G236600, Glyma.05G054200,
Glyma.20G020000, Glyma.11G058500, Glyma.12G156500, Glyma.14G100500, Glyma.05G034700, Glyma.17G198200, Glyma.02G006400, Glyma.14G106900, Glyma.16G219200, Glyma.03G149800, Glyma.18G088400, Glyma.02G205800, Glyma.02G131100, Glyma.01G205600, Glyma.04G077600, Glyma.13G309900, Glyma.10G048900, Glyma.08G206700, Glyma.04G192300, Glyma.02G185400, Glyma.08G281500, Glyma.08G287600, Glyma.11G000400, Glyma.19G167100, Glyma.07G041600,
Glyma.03G190400, Glyma.U039600, Glyma.02G003700, Glyma.11G163700, Glyma.04G148000, Glyma.04G077500, Glyma.12G060100, Glyma.05G053300, Glyma.13G366400, Glyma.19G160400, Glyma.08G107100, Glyma.19G069200, Glyma.14G076700, Glyma.18G137700, Glyma.02G037700, Glyma.02G074600, Glyma.09G012400, Glyma.10G011800, Glyma.12G039200, Glyma.17G231900, Glyma.05G228000, Glyma.06G196300, Glyma.15G190500, Glyma.08G229200, Glyma.15G107700,
Glyma.01G201200, Glyma.11G086400, Glyma.17G139300, Glyma.07G205800, Glyma.02G169100, Glyma.13G311000, Glyma.17G136600, Glyma.11G098700, Glyma.05G098800, Glyma.06G301700, Glyma.15G113600, Glyma.16G099700, Glyma.08G084500, Glyma.16G097400, Glyma.10G185400, Glyma.07G055900, Glyma.04G017000, Glyma.12G079100, Glyma.13G368800, Glyma.08G317400, Glyma.14G143600, Glyma.10G018200, Glyma.13G142300, Glyma.16G030400, Glyma.01G007100,
Glyma.14G178800, Glyma.16G128600, Glyma.11G085700, Glyma.19G042400, Glyma.08G206600, Glyma.02G019200, Glyma.04G071700, Glyma.07G074800, Glyma.08G059400, Glyma.11G199600, Glyma.05G116600, Glyma.06G298300, Glyma.06G136800, Glyma.19G211200, Glyma.13G023200, Glyma.11G231600, Glyma.13G113300, Glyma.17G080300, Glyma.04G254500, Glyma.10G092900, Glyma.19G004000, Glyma.03G078800, Glyma.03G201900, Glyma.18G037000, Glyma.17G042200,
Glyma.04G038300, Glyma.15G058200, Glyma.02G271900, Glyma.07G091300, Glyma.06G093800, Glyma.04G092100, Glyma.02G188700, Glyma.07G202200, Glyma.06G047900, Glyma.15G064600, Glyma.04G091900, Glyma.12G206400, Glyma.01G212300, Glyma.13G205000, Glyma.20G033800, Glyma.20G144400, Glyma.13G358500, Glyma.10G090000, Glyma.09G020800, Glyma.16G022800, Glyma.19G146300, Glyma.20G043500, Glyma.02G072000, Glyma.13G055200, Glyma.15G004600,
Glyma.04G174500, Glyma.16G018700, Glyma.11G216300, Glyma.11G164800, Glyma.10G230800, Glyma.20G200500, Glyma.20G062100, Glyma.01G053200, Glyma.02G013100, Glyma.13G211000, Glyma.06G065100, Glyma.16G091300, Glyma.10G146100, Glyma.19G111600, Glyma.04G157100, Glyma.14G015900, Glyma.06G000900, Glyma.03G189100, Glyma.13G199300, Glyma.17G125800, Glyma.05G247400, Glyma.15G094900, Glyma.11G228000, Glyma.07G133700, Glyma.03G119000

Regulon: Glyma.14G123900 targets
